Organism: Halomonas heilongjiangensis. Proteins placed by automatic annotation (unreviewed entries).

Member: anhydro-N-acetylmuramic acid kinase (EC 2.7.1.170). Genes: anmK (C1H66_18170, A0A2N7THV9)
  1,6-anhydro-N-acetyl-beta-muramate + ATP + H2O = N-acetyl-D-muramate 6-phosphate + ADP + H(+) [RHEA:24952]

Pathway: 1,6-anhydro-N-acetylmuramate degradation (amino-sugar metabolism) in Halomonas heilongjiangensis.
